# Multi-process regulation > Rop-GTPase regulatory system > RopGEF guanine nucleotide exchange factor activities > exchange factor (DHR2)

Organism: Musa acuminata
Source: MapMan bin assignment (PLAZA 5.0)

Genes assigned to this bin (1):
- Ma10_g13040

Identifier: 27.4.3.2
Parent bin: Multi-process regulation > Rop-GTPase regulatory system > RopGEF guanine nucleotide exchange factor activities
